DNA replication in Sphingobacterium alkalisoli

Class: Genetic information processing. Proteins placed by automatic annotation (unreviewed entries).

Member: ribonucleoside-diphosphate reductase (EC 1.17.4.1). Genes: nrdF (FAZ19_03480, A0A4U0H917), nrdE (FAZ19_03485, A0A4U0H927)
  a 2'-deoxyribonucleoside 5'-diphosphate + [thioredoxin]-disulfide + H2O = a ribonucleoside 5'-diphosphate + [thioredoxin]-dithiol [RHEA:23252]
